L-leucine biosynthesis in Streptomyces ferrugineus

Class: Amino-acid biosynthesis. Proteins placed by automatic annotation (unreviewed entries).

Sub-pathway: L-leucine from 3-methyl-2-oxobutanoate
Step 1 of 4: 2-isopropylmalate synthase (EC 2.3.3.13). Genes: leuA (IM697_08620, A0A7M2SRU5)
  3-methyl-2-oxobutanoate + acetyl-CoA + H2O = (2S)-2-isopropylmalate + CoA + H(+) [RHEA:21524]
Step 2 of 4: 3-isopropylmalate dehydratase (EC 4.2.1.33). Genes: leuC (IM697_35400, A0A7M2SGB0), leuD (IM697_35395, A0A7M2SJD6)
  (2R,3S)-3-isopropylmalate = (2S)-2-isopropylmalate [RHEA:32287]
Step 3 of 4: 3-isopropylmalate dehydrogenase (EC 1.1.1.85). Genes: leuB (IM697_35630, A0A7M2SH78)
  (2R,3S)-3-isopropylmalate + NAD(+) = 4-methyl-2-oxopentanoate + CO2 + NADH [RHEA:32271]
Step 4 of 4: branched-chain-amino-acid transaminase (EC 2.6.1.42). Genes: IM697_35625 (A0A7M2SIP8)
  L-isoleucine + 2-oxoglutarate = (S)-3-methyl-2-oxopentanoate + L-glutamate [RHEA:24801]
  L-leucine + 2-oxoglutarate = 4-methyl-2-oxopentanoate + L-glutamate [RHEA:18321]
  L-valine + 2-oxoglutarate = 3-methyl-2-oxobutanoate + L-glutamate [RHEA:24813]
Step 4 of 4: branched-chain-amino-acid transaminase (EC 2.6.1.42). Genes: IM697_42415 (A0A7M2SYR0)
  L-valine + 2-oxoglutarate = 3-methyl-2-oxobutanoate + L-glutamate [RHEA:24813]
  L-leucine + 2-oxoglutarate = 4-methyl-2-oxopentanoate + L-glutamate [RHEA:18321]
  L-isoleucine + 2-oxoglutarate = (S)-3-methyl-2-oxopentanoate + L-glutamate [RHEA:24801]
